MapMan bin: RNA processing > mRNA sequestration > mRNA-binding regulatory factor (RBP45/47)
Species: Setaria italica
Database: MapMan bin assignment (PLAZA 5.0)
Identifier: 16.8.4
Parent bin: RNA processing > mRNA sequestration

Genes assigned to this bin (9):
- Seita.1G203200
- Seita.2G234200
- Seita.2G332400
- Seita.6G037200
- Seita.7G117400
- Seita.7G245500
- Seita.9G183600
- Seita.9G521800
- Seita.J004100
